A KEGG organism pathway
Organism: Schaalia turicensis (Prokaryotes > Bacteria > Actinomycetota > Schaalia)
Projected from a reference pathway through KEGG orthologs, so not all of it need apply to this organism.

Reaction sequence 1
1) L-Aspartate => 4-Phospho-L-aspartate. ATP + L-Aspartate <=> ADP + 4-Phospho-L-aspartate (R00480, EC 2.7.2.4). Catalysed by aspartate kinase: G5S47_07400.
2) 4-Phospho-L-aspartate => L-Aspartate 4-semialdehyde. L-Aspartate 4-semialdehyde + Orthophosphate + NADP+ <=> 4-Phospho-L-aspartate + NADPH + H+ (R02291, EC 1.2.1.11). Catalysed by aspartate-semialdehyde dehydrogenase: G5S47_07395.
3) L-Aspartate 4-semialdehyde <=> L-Homoserine. L-Homoserine + NAD+ <=> L-Aspartate 4-semialdehyde + NADH + H+ (R01773, EC 1.1.1.3). Catalysed by homoserine dehydrogenase: G5S47_05050. Alternatively: L-Homoserine + NADP+ <=> L-Aspartate 4-semialdehyde + NADPH + H+ (R01775, EC 1.1.1.3). Catalysed by homoserine dehydrogenase: G5S47_05050.
4) L-Homoserine => O-Phospho-L-homoserine. ATP + L-Homoserine <=> ADP + O-Phospho-L-homoserine (R01771, EC 2.7.1.39). Catalysed by homoserine kinase: G5S47_05045.
5) O-Phospho-L-homoserine => L-Threonine. O-Phospho-L-homoserine + H2O <=> L-Threonine + Orthophosphate (R01466, EC 4.2.3.1). Catalysed by threonine synthase: G5S47_00750.

Reaction sequence 2
1) 3-Phospho-D-glycerate <=> 3-Phosphonooxypyruvate. 3-Phospho-D-glycerate + NAD+ <=> 3-Phosphonooxypyruvate + NADH + H+ (R01513, EC 1.1.1.95). Catalysed by D-3-phosphoglycerate dehydrogenase / 2-oxoglutarate reductase: serA (G5S47_02720).
2) 3-Phosphonooxypyruvate <=> O-Phospho-L-serine. O-Phospho-L-serine + 2-Oxoglutarate <=> 3-Phosphonooxypyruvate + L-Glutamate (R04173, EC 2.6.1.52). Catalysed by phosphoserine aminotransferase: G5S47_01310.
3) O-Phospho-L-serine => L-Serine. O-Phospho-L-serine + H2O <=> L-Serine + Orthophosphate (R00582, EC 3.1.3.3). Catalysed by phosphoserine phosphatase: serB (G5S47_04230).

Further reactions
  Glycine <=> L-Serine. 5,10-Methylenetetrahydrofolate + Glycine + H2O <=> Tetrahydrofolate + L-Serine (R00945, EC 2.1.2.1). Catalysed by glycine hydroxymethyltransferase: G5S47_06070.
  L-Serine => Pyruvate. L-Serine <=> Pyruvate + Ammonia (R00220, EC 4.3.1.17, 4.3.1.19). Catalysed by L-serine dehydratase: G5S47_00360; threonine dehydratase: ilvA (G5S47_04795).
  Dihydrolipoylprotein => Lipoylprotein. Dihydrolipoylprotein + NAD+ <=> Lipoylprotein + NADH + H+ (R03815, EC 1.8.1.4). Catalysed by dihydrolipoyl dehydrogenase: lpdA (G5S47_06765).
  L-Threonine <=> Glycine. L-Threonine <=> Glycine + Acetaldehyde (R00751, EC 4.1.2.48). Catalysed by threonine aldolase: G5S47_04470.
  Glycine <=> L-Allothreonine. L-Allothreonine <=> Glycine + Acetaldehyde (R06171, EC 4.1.2.48). Catalysed by threonine aldolase: G5S47_04470.
  L-Threonine => 2-Oxobutanoate. L-Threonine <=> 2-Oxobutanoate + Ammonia (R00996, EC 4.3.1.19). Catalysed by threonine dehydratase: ilvA.
  L-Serine => L-Tryptophan. L-Serine + Indoleglycerol phosphate <=> L-Tryptophan + D-Glyceraldehyde 3-phosphate + H2O (R02722, EC 4.2.1.20). Catalysed by tryptophan synthase alpha chain: G5S47_04035; tryptophan synthase beta chain: trpB (G5S47_04040).
  D-Glycerate => 2-Phospho-D-glycerate. D-Glycerate + ATP <=> 2-Phospho-D-glycerate + ADP (R08572, EC 2.7.1.165). Catalysed by glycerate 2-kinase: G5S47_04665, G5S47_08255.
  2-Phospho-D-glycerate <=> 3-Phospho-D-glycerate (R01518, EC 5.4.2.11). Catalysed by 2,3-bisphosphoglycerate-dependent phosphoglycerate mutase: G5S47_00725.

This pathway is Glycine, serine and threonine metabolism - Schaalia turicensis.
KEGG pathway stuc00260
Class: Metabolism > Amino acid metabolism

Serine is derived from 3-phospho-D-glycerate, an intermediate of glycolysis, and glycine is derived from serine. Threonine is an essential amino acid, which animals cannot synthesize. In bacteria and plants, threonine is derived from aspartate.

Modules complete in this genome
  Serine biosynthesis, glycerate-3P => serine (M00020)
  Threonine biosynthesis, aspartate => homoserine => threonine (M00018)
